Organism: Spirodela polyrhiza
Source: MapMan bin assignment (MapMan store resource 545)

Genes assigned to this bin (1):
- spipo4g0052800

MapMan bin: Protein homeostasis > proteolysis > metallopeptidase activities > M48-class metallopeptidase activities > zinc metalloprotease (PGM48)
Identifier: 19.4.5.5.1
Parent bin: Protein homeostasis > proteolysis > metallopeptidase activities > M48-class metallopeptidase activities
